Organism: Labrys okinawensis. Proteins placed by automatic annotation (unreviewed entries).

Sub-pathway: isopentenyl diphosphate from 1-deoxy-D-xylulose 5-phosphate
Step 1 of 6: 1-deoxy-D-xylulose-5-phosphate reductoisomerase (EC 1.1.1.267). Genes: dxr (C5L14_24820, A0A2S9Q5X2)
  2-C-methyl-D-erythritol 4-phosphate + NADP(+) = 1-deoxy-D-xylulose 5-phosphate + NADPH + H(+) [RHEA:13717]
Step 3 of 6: 4-(cytidine 5'-diphospho)-2-C-methyl-D-erythritol kinase (EC 2.7.1.148). Genes: ispE (C5L14_07865, A0A2S9QEQ4)
  4-CDP-2-C-methyl-D-erythritol + ATP = 4-CDP-2-C-methyl-D-erythritol 2-phosphate + ADP + H(+) [RHEA:18437]
Step 4 of 6: 2-C-methyl-D-erythritol 2,4-cyclodiphosphate synthase (EC 4.6.1.12); 2-C-methyl-D-erythritol 4-phosphate cytidylyltransferase (EC 2.7.7.60). Genes: ispDF (C5L14_15500, A0A2S9QBI8)
  4-CDP-2-C-methyl-D-erythritol 2-phosphate = 2-C-methyl-D-erythritol 2,4-cyclic diphosphate + CMP [RHEA:23864]
  2-C-methyl-D-erythritol 4-phosphate + CTP + H(+) = 4-CDP-2-C-methyl-D-erythritol + diphosphate [RHEA:13429]
Step 5 of 6: (E)-4-hydroxy-3-methylbut-2-enyl-diphosphate synthase (flavodoxin) (EC 1.17.7.3). Genes: ispG (C5L14_21610, A0A2S9Q8E2)
  (2E)-4-hydroxy-3-methylbut-2-enyl diphosphate + oxidized [flavodoxin] + H2O + 2 H(+) = 2-C-methyl-D-erythritol 2,4-cyclic diphosphate + reduced [flavodoxin] [RHEA:43604]
Step 6 of 6: 4-hydroxy-3-methylbut-2-enyl diphosphate reductase (EC 1.17.7.4). Genes: ispH (C5L14_24810, A0A2S9Q5Z3), ispH (C5L14_13215, A0A2S9QEB2)
  isopentenyl diphosphate + 2 oxidized [2Fe-2S]-[ferredoxin] + H2O = (2E)-4-hydroxy-3-methylbut-2-enyl diphosphate + 2 reduced [2Fe-2S]-[ferredoxin] + 2 H(+) [RHEA:24488]
  dimethylallyl diphosphate + 2 oxidized [2Fe-2S]-[ferredoxin] + H2O = (2E)-4-hydroxy-3-methylbut-2-enyl diphosphate + 2 reduced [2Fe-2S]-[ferredoxin] + 2 H(+) [RHEA:24825]

Pathway: isopentenyl diphosphate biosynthesis via DXP pathway (isoprenoid biosynthesis) in Labrys okinawensis.
